Protein neddylation in Teladorsagia circumcincta

Class: Protein modification. Proteins placed by automatic annotation (unreviewed entries).

Other members. Genes: TELCIR_17538 (A0A2G9TSG8)
